Glutathione metabolism - Mycoplasma capricolum subsp. capripneumoniae F38
KEGG pathway mcap00480
Organism: Mycoplasma capricolum subsp. capripneumoniae F38 (Prokaryotes > Bacteria > Mycoplasmatota > Mycoplasma)
Genes are placed on KEGG's reference pathway by orthology. The organism may not use every step.
Class: Metabolism > Metabolism of other amino acids

Reactions:
* Cys-Gly => Glycine + L-Cysteine. Cys-Gly + H2O <=> L-Cysteine + Glycine (R00899, EC 3.4.11.1). Catalysed by leucyl aminopeptidase: pepA_1 (MCCPF38_00187), pepA_2 (MCCPF38_00227).
* R-S-Cysteinylglycine => S-Substituted L-cysteine + Glycine. R-S-Cysteinylglycine + H2O <=> S-Substituted L-cysteine + Glycine (R04951, EC 3.4.11.1). Catalysed by leucyl aminopeptidase: pepA_1, pepA_2.
* NADP+ => NADPH. 6-Phospho-D-gluconate + NADP+ <=> D-Ribulose 5-phosphate + CO2 + NADPH + H+ (R01528, EC 1.1.1.44). Catalysed by 6-phosphogluconate dehydrogenase: gndA (MCCPF38_00551).
